A KEGG organism pathway
Organism: Clostridium diolis (Prokaryotes > Bacteria > Clostridia > Clostridium)
The steps and any description are KEGG's general ones. This genome's genes are matched to them by orthology.

Reaction sequence 1:
(1) 5-(2-Hydroxyethyl)-4-methylthiazole => 4-Methyl-5-(2-phosphooxyethyl)thiazole. ATP + 5-(2-Hydroxyethyl)-4-methylthiazole <=> ADP + 4-Methyl-5-(2-phosphooxyethyl)thiazole (R04448, EC 2.7.1.50). Catalysed by hydroxyethylthiazole kinase: thiM (F3K33_22975).
(2) New starting compound: 4-Amino-5-hydroxymethyl-2-methylpyrimidine => 4-Amino-2-methyl-5-(phosphooxymethyl)pyrimidine. ATP + 4-Amino-5-hydroxymethyl-2-methylpyrimidine <=> ADP + 4-Amino-2-methyl-5-(phosphooxymethyl)pyrimidine (R03471, EC 2.7.1.49). Catalysed by hydroxymethylpyrimidine/phosphomethylpyrimidine kinase: thiD (F3K33_22985).
(3) 4-Amino-2-methyl-5-(phosphooxymethyl)pyrimidine => 4-Amino-5-hydroxymethyl-2-methylpyrimidine diphosphate. ATP + 4-Amino-2-methyl-5-(phosphooxymethyl)pyrimidine <=> ADP + 4-Amino-5-hydroxymethyl-2-methylpyrimidine diphosphate (R04509, EC 2.7.4.7). Catalysed by hydroxymethylpyrimidine/phosphomethylpyrimidine kinase: thiD.
(4) 4-Amino-5-hydroxymethyl-2-methylpyrimidine diphosphate + 4-Methyl-5-(2-phosphooxyethyl)thiazole => Thiamin monophosphate. 4-Amino-5-hydroxymethyl-2-methylpyrimidine diphosphate + 4-Methyl-5-(2-phosphooxyethyl)thiazole <=> Diphosphate + Thiamin monophosphate (R03223, EC 2.5.1.3). Catalysed by thiamine-phosphate pyrophosphorylase: F3K33_22970.

Reaction sequence 2 (genes listed for only part of it):
(1) Sulfur-carrier protein => Adenylyl-[sulfur-carrier protein]. Sulfur-carrier protein + ATP <=> Adenylyl-[sulfur-carrier protein] + Diphosphate (R07459, EC 2.7.7.73). Catalysed by sulfur carrier protein ThiS adenylyltransferase: thiF (F3K33_03665).
(2) Adenylyl-[sulfur-carrier protein] => Thiocarboxy-[sulfur-carrier protein]. [Enzyme]-S-sulfanylcysteine + Adenylyl-[sulfur-carrier protein] + Reduced acceptor <=> AMP + Thiocarboxy-[sulfur-carrier protein] + [Enzyme]-cysteine + Acceptor (R07461, EC 2.8.1.4). Catalysed by tRNA uracil 4-sulfurtransferase: thiI (F3K33_07010).
(3) New starting compound: L-Tyrosine => Iminoglycine. L-Tyrosine + S-Adenosyl-L-methionine + Reduced acceptor <=> Iminoglycine + 4-Cresol + 5'-Deoxyadenosine + L-Methionine + Acceptor (R10246, EC 4.1.99.19). Catalysed by 2-iminoacetate synthase: thiH (F3K33_07895), hydG (F3K33_22740).
(4) 1-Deoxy-D-xylulose 5-phosphate + Iminoglycine + Thiocarboxy-[sulfur-carrier protein] => 2-[(2R,5Z)-2-Carboxy-4-methylthiazol-5(2H)-ylidene]ethyl phosphate. 1-Deoxy-D-xylulose 5-phosphate + Iminoglycine + Thiocarboxy-[sulfur-carrier protein] <=> 2-[(2R,5Z)-2-Carboxy-4-methylthiazol-5(2H)-ylidene]ethyl phosphate + Sulfur-carrier protein + 2 H2O (R10247, EC 2.8.1.10). Catalysed by thiazole synthase: F3K33_07890.
(5) 2-[(2R,5Z)-2-Carboxy-4-methylthiazol-5(2H)-ylidene]ethyl phosphate <=> 2-(2-Carboxy-4-methylthiazol-5-yl)ethyl phosphate (R09977, EC 5.3.99.10). Catalysed by thiazole tautomerase (transcriptional regulator TenI): F3K33_03670.
(6) New starting compound: Aminoimidazole ribotide => 4-Amino-2-methyl-5-(phosphooxymethyl)pyrimidine. Aminoimidazole ribotide + S-Adenosyl-L-methionine <=> 4-Amino-2-methyl-5-(phosphooxymethyl)pyrimidine + 5'-Deoxyadenosine + L-Methionine + Formate + CO (R03472, EC 4.1.99.17). Catalysed by phosphomethylpyrimidine synthase: thiC (F3K33_22980).
(7) 4-Amino-2-methyl-5-(phosphooxymethyl)pyrimidine => 4-Amino-5-hydroxymethyl-2-methylpyrimidine diphosphate. Reaction R04509 (thiD), as in step 3 of reaction sequence 1.
(8) 4-Amino-5-hydroxymethyl-2-methylpyrimidine diphosphate + 2-(2-Carboxy-4-methylthiazol-5-yl)ethyl phosphate => Thiamin monophosphate. 4-Amino-5-hydroxymethyl-2-methylpyrimidine diphosphate + 2-(2-Carboxy-4-methylthiazol-5-yl)ethyl phosphate <=> Thiamin monophosphate + Diphosphate + CO2 (R10712, EC 2.5.1.3). Catalysed by thiamine-phosphate pyrophosphorylase: F3K33_22970.
(9) Thiamin monophosphate => Thiamin diphosphate. Reaction R00617. No gene is listed for this step.

Further reactions:
  Thiamin monophosphate => Thiamine. Thiamin monophosphate + H2O <=> Thiamine + Orthophosphate (R02135, EC 3.1.3.100). Catalysed by ribosome biogenesis GTPase / thiamine phosphate phosphatase: rsgA (F3K33_06210).
  Thiamine => Thiamin diphosphate. ATP + Thiamine <=> AMP + Thiamin diphosphate (R00619, EC 2.7.6.2). Catalysed by thiamine pyrophosphokinase: F3K33_06220.
  Thiamin diphosphate => Thiamin monophosphate. Thiamin diphosphate + H2O <=> Thiamin monophosphate + Orthophosphate (R00615, EC 3.6.1.-). Catalysed by ribosome biogenesis GTPase / thiamine phosphate phosphatase: rsgA.
  Thiamin diphosphate => Thiamin triphosphate. Thiamin diphosphate + ADP <=> Thiamin triphosphate + AMP (R11319, EC 2.7.4.3). Catalysed by adenylate kinase: F3K33_01025.
  Thiamine => 4-Amino-5-hydroxymethyl-2-methylpyrimidine + 5-(2-Hydroxyethyl)-4-methylthiazole. Thiamine + H2O <=> 4-Amino-5-hydroxymethyl-2-methylpyrimidine + 5-(2-Hydroxyethyl)-4-methylthiazole + H+ (R02133, EC 3.5.99.2). Catalysed by thiaminase (transcriptional activator TenA): tenA (F3K33_10420).
  4-Amino-5-aminomethyl-2-methylpyrimidine => 4-Amino-5-hydroxymethyl-2-methylpyrimidine. 4-Amino-5-aminomethyl-2-methylpyrimidine + H2O <=> 4-Amino-5-hydroxymethyl-2-methylpyrimidine + Ammonia (R09993, EC 3.5.99.2). Catalysed by thiaminase (transcriptional activator TenA): tenA.
  D-Glyceraldehyde 3-phosphate + Pyruvate => 1-Deoxy-D-xylulose 5-phosphate. Pyruvate + D-Glyceraldehyde 3-phosphate <=> 1-Deoxy-D-xylulose 5-phosphate + CO2 (R05636, EC 2.2.1.7). Catalysed by 1-deoxy-D-xylulose-5-phosphate synthase: dxs (F3K33_08440).
  [Enzyme]-cysteine + L-Cysteine => [Enzyme]-S-sulfanylcysteine. [Enzyme]-cysteine + L-Cysteine <=> [Enzyme]-S-sulfanylcysteine + L-Alanine (R07460, EC 2.8.1.7). Catalysed by cysteine desulfurase: nifS (F3K33_05945), F3K33_07005.

Name of this pathway: Thiamine metabolism - Clostridium diolis
KEGG pathway cdy00730
Class: Metabolism > Metabolism of cofactors and vitamins

Modules complete in this genome:
  Thiamine salvage pathway, HMP/HET => TMP (M00899)
